Pathway: Galactose metabolism - Psychrobacter noctis
KEGG pathway pnoc00052
Organism: Psychrobacter noctis (Prokaryotes > Bacteria > other Gammaproteobacteria > Psychrobacter)
The steps and any description are KEGG's general ones. This genome's genes are matched to them by orthology.
Only part of this genome's gene assignments is listed here.
Class: Metabolism > Carbohydrate metabolism

## Reactions
UDP-alpha-D-galactose <=> UDP-glucose. UDP-glucose <=> UDP-alpha-D-galactose (R00291, EC 5.1.3.2). Catalysed by UDP-glucose 4-epimerase: galE (IEE84_00595).
